Organism: Parazoarcus communis SWub3 = DSM 12120. Proteins placed by automatic annotation (unreviewed entries).

Sub-pathway: heme O from protoheme
Step 1 of 1: heme o synthase (EC 2.5.1.141). Genes: ctaB (DNK49_15755, A0A323UT36)
  heme b + (2E,6E)-farnesyl diphosphate + H2O = Fe(II)-heme o + diphosphate [RHEA:28070]

Pathway: heme O biosynthesis (porphyrin-containing compound metabolism) in Parazoarcus communis SWub3 = DSM 12120.
